Aminoacyl-tRNA biosynthesis - Mycobacteroides stephanolepidis
KEGG pathway mste00970
Organism: Mycobacteroides stephanolepidis (Prokaryotes > Bacteria > Actinomycetota > Mycobacteroides)
The steps and any description are KEGG's general ones. This genome's genes are matched to them by orthology.
Class: Genetic Information Processing > Translation

Reactions
  L-Asparaginyl-tRNA(Asn) => L-Aspartyl-tRNA(Asn). L-Asparaginyl-tRNA(Asn) + L-Glutamate + Orthophosphate + ADP <=> L-Aspartyl-tRNA(Asn) + L-Glutamine + ATP + H2O (R04212, EC 6.3.5.6). Catalysed by aspartyl-tRNA(Asn)/glutamyl-tRNA(Gln) amidotransferase subunit A: gatA (MSTE_03307), MSTE_04584; aspartyl-tRNA(Asn)/glutamyl-tRNA(Gln) amidotransferase subunit B: gatB (MSTE_03302); aspartyl-tRNA(Asn)/glutamyl-tRNA(Gln) amidotransferase subunit C: gatC (MSTE_03308).
  Glutaminyl-tRNA => L-Glutamyl-tRNA(Gln). Glutaminyl-tRNA + L-Glutamate + Orthophosphate + ADP <=> L-Glutamyl-tRNA(Gln) + L-Glutamine + ATP + H2O (R03905, EC 6.3.5.7). Catalysed by aspartyl-tRNA(Asn)/glutamyl-tRNA(Gln) amidotransferase subunit A: gatA, MSTE_04584; aspartyl-tRNA(Asn)/glutamyl-tRNA(Gln) amidotransferase subunit B: gatB; aspartyl-tRNA(Asn)/glutamyl-tRNA(Gln) amidotransferase subunit C: gatC.
  L-Glutamate => L-Glutamyl-tRNA(Glu). tRNA(Glu) + L-Glutamate + ATP <=> L-Glutamyl-tRNA(Glu) + Diphosphate + AMP (R05578, EC 6.1.1.17). Catalysed by glutamyl-tRNA synthetase: MSTE_00252, gltX (MSTE_03277).

Other genes on the map
  MSTE_00026: tRNA-Ala [K14218]
  MSTE_01063: tRNA-Ala [K14218]
  MSTE_03516: tRNA-Ala [K14218]
  MSTE_00218: tRNA-Arg [K14219]
  MSTE_00991: tRNA-Arg [K14219]
  MSTE_01141: tRNA-Arg [K14219]
  MSTE_01404: tRNA-Arg [K14219]
  MSTE_01557: tRNA-Arg [K14219]
  MSTE_01710: tRNA-Asn [K14220]
  MSTE_00736: tRNA-Asp [K14221]
  MSTE_02260: tRNA-Cys [K14222]
  MSTE_02888: tRNA-Cys [K14222]
  MSTE_01104: tRNA-Gln [K14223]
  MSTE_03276: tRNA-Gln [K14223]
  MSTE_00735: tRNA-Glu [K14224]
  MSTE_03275: tRNA-Glu [K14224]
  MSTE_01578: tRNA-Gly [K14225]
  MSTE_02486: tRNA-Gly [K14225]
  MSTE_02887: tRNA-Gly [K14225]
  MSTE_04511: tRNA-Gly [K14225]
  MSTE_01525: tRNA-His [K14226]
  MSTE_00025: tRNA-Ile [K14227]
  MSTE_00044: tRNA-Ser [K14228]
  MSTE_01129: tRNA-Leu [K14228]
  MSTE_01466: tRNA-Leu [K14228]
  MSTE_02029: tRNA-Leu [K14228]
  MSTE_02542: tRNA-Leu [K14228]
  MSTE_00734: tRNA-Lys [K14229]
  MSTE_01515: tRNA-Lys [K14229]
  MSTE_01743: tRNA-Met [K14230]
  MSTE_03655: tRNA-Met [K14230]
  MSTE_04052: tRNA-Met [K14230]
  MSTE_00737: tRNA-Phe [K14231]
  MSTE_00364: tRNA-Pro [K14232]
  MSTE_01579: tRNA-Pro [K14232]
  MSTE_02312: tRNA-Pro [K14232]
  MSTE_00208: tRNA-Ser [K14233]
  MSTE_00217: tRNA-Ser [K14233]
  MSTE_00247: tRNA-Ser [K14233]
  MSTE_00258: tRNA-Ser [K14233]
  MSTE_00436: tRNA-Thr [K14234]
  MSTE_00628: tRNA-Thr [K14234]
  MSTE_04053: tRNA-Thr [K14234]
  MSTE_04047: tRNA-Trp [K14235]
  MSTE_04083: tRNA-Tyr [K14236]
  MSTE_01803: tRNA-Val [K14237]
  MSTE_02886: tRNA-Val [K14237]
  MSTE_02889: tRNA-Val [K14237]
